Organism: Mus musculus (translated from human by orthology)
Evidence: text mining, prediction, high-throughput screens or automatic expansion of pathway diagrams; not curated as such by hand

Text-mined or predicted regulation:
- Transcription factors without a cited paper, each regulates transcription of [this gene product]: Ctcf, Stat1 [PAZAR, DoRothEA confidence D]; Ep300 [ENCODE-distal]

Target: Lce1c
Identifier: Q9D1C5